Organism: Eucalyptus grandis
Source: MapMan bin assignment (MapMan 3, Phytozome 201)

Genes assigned to this bin (1):
- pentadecanoic acid

MapMan bin: lipid metabolism
Identifier: 11.1008
Parent bin: lipid metabolism
